Organism: Onishia taeanensis. Proteins placed by automatic annotation (unreviewed entries).

Sub-pathway: L-seryl-tRNA(Sec) from L-serine and tRNA(Sec)
Step 1 of 1: serine--tRNA ligase (EC 6.1.1.11). Genes: serS (SAMN05216571_101506, A0A1G7NLI6)
  tRNA(Ser) + L-serine + ATP = L-seryl-tRNA(Ser) + AMP + diphosphate + H(+) [RHEA:12292]
  tRNA(Sec) + L-serine + ATP = L-seryl-tRNA(Sec) + AMP + diphosphate + H(+) [RHEA:42580]

Pathway: selenocysteinyl-tRNA(Sec) biosynthesis (aminoacyl-trna biosynthesis) in Onishia taeanensis.
